Gut microbiome atlas model msp_0525: Ether lipid metabolism
Organism: unclassified Muribaculaceae (metagenomic species pangenome msp_0525)
3 reactions.
The model file names no subsystems; reactions are grouped by the subsystem or pathway that their identifiers have in BiGG, VMH, KEGG or MetaCyc, so a group may be only a fragment of its pathway.

1. Acetyl-CoA:1-alkyl-sn-glycero-3-phosphate 2-O-acetyltransferase, EC 2.3.1.51
   Acyl-CoA + 1-Alkyl-sn-glycero-3-phosphate → CoA + 2-Acyl-1-alkyl-sn-glycero-3-phosphate  (cytosol)

2. Plasmenylethanolamine 2-acylhydrolase, EC 3.1.1.4
   H2O + Plasmenylethanolamine → Carboxylic acid + H+ + 1-Alkenylglycerophosphoethanolamine  (cytosol)

3. Plasmanylcholine 2-acylhydrolase, EC 3.1.1.4
   H2O + 1-Radyl-2-acyl-sn-glycero-3-phosphocholine → Carboxylic acid + H+ + 1-Alkyl-sn-glycero-3-phosphocholine  (cytosol)